MapMan bin: Protein biosynthesis > organelle machinery > plastidial ribosome > large ribosomal subunit proteome > component psRPL20
Species: Zostera marina
Database: MapMan bin assignment (PLAZA 5.0)
Identifier: 17.7.2.1.18
Parent bin: Protein biosynthesis > organelle machinery > plastidial ribosome > large ribosomal subunit proteome

Genes assigned to this bin (1):
- Zosma07g03340
